Amino acid metabolism > biosynthesis > aspartate family > aspartate-derived amino acids > methionine > L-homocysteine S-methyltransferase activities
Fragaria vesca, MapMan bin assignment (PLAZA 5.0)

Identifier: 4.1.2.2.6.2
Parent bin: Amino acid metabolism > biosynthesis > aspartate family > aspartate-derived amino acids > methionine
Child terms with annotated genes: Amino acid metabolism > biosynthesis > aspartate family > aspartate-derived amino acids > methionine > L-homocysteine S-methyltransferase activities > methyl-tetrahydrofolate-dependent methionine synthase (3)

Amino acid metabolism > biosynthesis > aspartate family > aspartate-derived amino acids > methionine > L-homocysteine S-methyltransferase activities > methyl-tetrahydrofolate-dependent methionine synthase (3):
- FvH4_1g28390
- FvH4_2g41260
- FvH4_3g27060
